Acetyl-CoA biosynthesis in Hyphomicrobium denitrificans ATCC 51888

Class: Metabolic intermediate biosynthesis. Proteins placed by automatic annotation (unreviewed entries).

Sub-pathway: acetyl-CoA from acetate
Step 1 of 2: acetate kinase (EC 2.7.2.1). Genes: ackA (Hden_2029, D8JPU6), ackA (Hden_2052, D8JPW9)
  acetate + ATP = acetyl phosphate + ADP [RHEA:11352]
